fwgem Scytosiphon promiscuus MALE: sulfide oxidation IV (metazoa)
Organism: Scytosiphon promiscuus
3 reactions and 8 genes.

- S-sulfinatoglutathione + H2O → glutathione + sulfite + H+ in the cytosol. RXN-16574, no gene assigned.
- S-sulfanylglutathione + sulfite + H+ → glutathione + thiosulfate in the cytosol. thiosulfate sulfurtransferase, encoded by (S_promiscuus_M_contig15_3186_1) or (S_promiscuus_M_contig37_11443_1) or (S_promiscuus_M_contig23_6699_1) or (S_promiscuus_M_contig37_11428_1).
- sulfite + dioxygen + H2O → sulfate + hydrogen peroxide in the cytosol. Sulfite:oxygen oxidoreductase, encoded by (S_promiscuus_M_contig2_5523_1) or (S_promiscuus_M_contig9_19064_1) or (S_promiscuus_M_contig37_11456_1) or (S_promiscuus_M_contig26_7618_1).